RNA processing > mRNA silencing > transacting siRNA pathway > DRB4-DRB7.1 dsRNA-binding regulator complex
Panicum hallii, MapMan bin assignment (PLAZA 5.0)

Identifier: 16.9.1.4
Parent bin: RNA processing > mRNA silencing > transacting siRNA pathway
Child terms with annotated genes: RNA processing > mRNA silencing > transacting siRNA pathway > DRB4-DRB7.1 dsRNA-binding regulator complex > component DRB4 (1); RNA processing > mRNA silencing > transacting siRNA pathway > DRB4-DRB7.1 dsRNA-binding regulator complex > component DRB7 (2)

RNA processing > mRNA silencing > transacting siRNA pathway > DRB4-DRB7.1 dsRNA-binding regulator complex > component DRB4 (1):
Pahal.5G140900

RNA processing > mRNA silencing > transacting siRNA pathway > DRB4-DRB7.1 dsRNA-binding regulator complex > component DRB7 (2):
Pahal.2G265300 Pahal.7G215000
